Pathway: Valine, leucine and isoleucine biosynthesis - Streptococcus iners
KEGG pathway sins00290
Organism: Streptococcus iners (Prokaryotes > Bacteria > Bacilli > Streptococcus)
Derived from the reference map by orthology, which does not show that the pathway is active here.
Only part of this genome's gene assignments is listed here.
Class: Metabolism > Amino acid metabolism

Valine/isoleucine biosynthesis, pyruvate => valine / 2-oxobutanoate => isoleucine (module M00019, complete in this genome):
1) Pyruvate => (S)-2-Acetolactate. (S)-2-Acetolactate + CO2 <=> 2 Pyruvate (R00226, EC 2.2.1.6). Catalysed by acetolactate synthase I/II/III large subunit: PW252_09665; acetolactate synthase I/III small subunit: ilvN (PW252_09660).
2) (S)-2-Acetolactate <=> 3-Hydroxy-3-methyl-2-oxobutanoic acid (R05071, EC 1.1.1.86). Catalysed by ketol-acid reductoisomerase: ilvC (PW252_09655).
3) 3-Hydroxy-3-methyl-2-oxobutanoic acid <=> (R)-2,3-Dihydroxy-3-methylbutanoate. (R)-2,3-Dihydroxy-3-methylbutanoate + NADP+ <=> 3-Hydroxy-3-methyl-2-oxobutanoic acid + NADPH + H+ (R04440, EC 1.1.1.86). Catalysed by ketol-acid reductoisomerase: ilvC.
Alternative to steps 2-3: (S)-2-Acetolactate => (R)-2,3-Dihydroxy-3-methylbutanoate. (R)-2,3-Dihydroxy-3-methylbutanoate + NADP+ <=> (S)-2-Acetolactate + NADPH + H+ (R04439, EC 1.1.1.86). Catalysed by ketol-acid reductoisomerase: ilvC.
4) (R)-2,3-Dihydroxy-3-methylbutanoate => 3-Methyl-2-oxobutanoic acid. (R)-2,3-Dihydroxy-3-methylbutanoate <=> 3-Methyl-2-oxobutanoic acid + H2O (R04441, EC 4.2.1.9). Catalysed by dihydroxy-acid dehydratase: ilvD (PW252_09685).
5) 3-Methyl-2-oxobutanoic acid => L-Valine. Reaction R01214.
6) New starting compound: 2-Oxobutanoate => (S)-2-Aceto-2-hydroxybutanoate. Pyruvate + 2-Oxobutanoate <=> (S)-2-Aceto-2-hydroxybutanoate + CO2 (R08648, EC 2.2.1.6). Catalysed by acetolactate synthase I/II/III large subunit: PW252_09665; acetolactate synthase I/III small subunit: ilvN.
7) (S)-2-Aceto-2-hydroxybutanoate <=> (R)-3-Hydroxy-3-methyl-2-oxopentanoate (R05069, EC 1.1.1.86). Catalysed by ketol-acid reductoisomerase: ilvC.
8) (R)-3-Hydroxy-3-methyl-2-oxopentanoate <=> (R)-2,3-Dihydroxy-3-methylpentanoate. (R)-2,3-Dihydroxy-3-methylpentanoate + NADP+ <=> (R)-3-Hydroxy-3-methyl-2-oxopentanoate + NADPH + H+ (R05068, EC 1.1.1.86). Catalysed by ketol-acid reductoisomerase: ilvC.
9) (R)-2,3-Dihydroxy-3-methylpentanoate => (S)-3-Methyl-2-oxopentanoic acid. (R)-2,3-Dihydroxy-3-methylpentanoate <=> (S)-3-Methyl-2-oxopentanoic acid + H2O (R05070, EC 4.2.1.9). Catalysed by dihydroxy-acid dehydratase: ilvD.
10) (S)-3-Methyl-2-oxopentanoic acid => L-Isoleucine. Reaction R02199.

Leucine biosynthesis, 2-oxoisovalerate => 2-oxoisocaproate (module M00432, complete in this genome):
1) 3-Methyl-2-oxobutanoic acid + Acetyl-CoA => alpha-Isopropylmalate. alpha-Isopropylmalate + CoA <=> Acetyl-CoA + 3-Methyl-2-oxobutanoic acid + H2O (R01213, EC 2.3.3.13). Catalysed by 2-isopropylmalate synthase: PW252_01280.
2) alpha-Isopropylmalate <=> (2R,3S)-3-Isopropylmalate. alpha-Isopropylmalate <=> 2-Isopropylmaleate + H2O (R03968, EC 4.2.1.33). Catalysed by 3-isopropylmalate/(R)-2-methylmalate dehydratase large subunit: leuC (PW252_01290); 3-isopropylmalate/(R)-2-methylmalate dehydratase small subunit: leuD (PW252_01295). Then: (2R,3S)-3-Isopropylmalate <=> 2-Isopropylmaleate + H2O (R04001, EC 4.2.1.33). Catalysed by 3-isopropylmalate/(R)-2-methylmalate dehydratase large subunit: leuC; 3-isopropylmalate/(R)-2-methylmalate dehydratase small subunit: leuD.
3) (2R,3S)-3-Isopropylmalate => 4-Methyl-2-oxopentanoate. (2R,3S)-3-Isopropylmalate + NAD+ <=> (2S)-2-Isopropyl-3-oxosuccinate + NADH + H+ (R04426, EC 1.1.1.85). Catalysed by 3-isopropylmalate dehydrogenase: leuB (PW252_01285). Then: 4-Methyl-2-oxopentanoate + CO2 <=> (2S)-2-Isopropyl-3-oxosuccinate (R01652). Non-enzymatic.

Isoleucine biosynthesis, pyruvate => 2-oxobutanoate (module M00535, partly present):
1) Pyruvate => (R)-2-Methylmalate. Reaction R07399.
2) (R)-2-Methylmalate => 2-Methylmaleate. (R)-2-Methylmalate <=> 2-Methylmaleate + H2O (R03896, EC 4.2.1.35). Catalysed by 3-isopropylmalate/(R)-2-methylmalate dehydratase large subunit: leuC; 3-isopropylmalate/(R)-2-methylmalate dehydratase small subunit: leuD.
3) 2-Methylmaleate => D-erythro-3-Methylmalate. 2-Methylmaleate + H2O <=> D-erythro-3-Methylmalate (R03898, EC 4.2.1.35). Catalysed by 3-isopropylmalate/(R)-2-methylmalate dehydratase large subunit: leuC; 3-isopropylmalate/(R)-2-methylmalate dehydratase small subunit: leuD.
4) D-erythro-3-Methylmalate => 2-Oxobutanoate. 2-Oxobutanoate + CO2 + NADH + H+ <=> D-erythro-3-Methylmalate + NAD+ (R00994, EC 1.1.1.85). Catalysed by 3-isopropylmalate dehydrogenase: leuB.

Further reactions:
L-Threonine => 2-Oxobutanoate. L-Threonine <=> 2-Oxobutanoate + Ammonia (R00996, EC 4.3.1.19). Catalysed by threonine dehydratase: ilvA (PW252_09650).

Modules complete in this genome:
Valine/isoleucine biosynthesis, pyruvate => valine / 2-oxobutanoate => isoleucine (M00019)
Isoleucine biosynthesis, threonine => 2-oxobutanoate => isoleucine (M00570)
Leucine biosynthesis, 2-oxoisovalerate => 2-oxoisocaproate (M00432)
